# Lipid metabolism > glycerolipid metabolism > phosphatidylethanolamine biosynthesis > mitochondrial phosphatidylserine decarboxylation pathway > phosphatidylserine-transfer-dependent route > UPS2-Mdm35 phospholipid transfer complex

Organism: Solanum lycopersicum
Source: MapMan bin assignment (MapMan store resource 539)

Lipid metabolism > glycerolipid metabolism > phosphatidylethanolamine biosynthesis > mitochondrial phosphatidylserine decarboxylation pathway > phosphatidylserine-transfer-dependent route > UPS2-Mdm35 phospholipid transfer complex > component UPS2 (2):
- LOC101250487 (uncharacterized LOC101250487)
- LOC101252050 (AP2-like ethylene-responsive transcription factor PLT2)

Lipid metabolism > glycerolipid metabolism > phosphatidylethanolamine biosynthesis > mitochondrial phosphatidylserine decarboxylation pathway > phosphatidylserine-transfer-dependent route > UPS2-Mdm35 phospholipid transfer complex > component Mdm35 (1):
- LOC101250141 (uncharacterized protein At4g33100)

Identifier: 5.2.4.3.1.1
Parent bin: Lipid metabolism > glycerolipid metabolism > phosphatidylethanolamine biosynthesis > mitochondrial phosphatidylserine decarboxylation pathway > phosphatidylserine-transfer-dependent route
Child terms with annotated genes: Lipid metabolism > glycerolipid metabolism > phosphatidylethanolamine biosynthesis > mitochondrial phosphatidylserine decarboxylation pathway > phosphatidylserine-transfer-dependent route > UPS2-Mdm35 phospholipid transfer complex > component UPS2 (2); Lipid metabolism > glycerolipid metabolism > phosphatidylethanolamine biosynthesis > mitochondrial phosphatidylserine decarboxylation pathway > phosphatidylserine-transfer-dependent route > UPS2-Mdm35 phospholipid transfer complex > component Mdm35 (1)
